Phytohormone action > jasmonic acid > biosynthesis > oxophytodienoate reductase (OPR3)
Lonicera japonica, MapMan bin assignment (PLAZA 5.0)

Identifier: 11.7.1.6
Parent bin: Phytohormone action > jasmonic acid > biosynthesis

Genes assigned to this bin (1):
- Lj7A686T68
